Photosynthesis > photorespiration > glycine decarboxylase complex
Panicum hallii, MapMan bin assignment (PLAZA 5.0)

Identifier: 1.3.4
Parent bin: Photosynthesis > photorespiration
Child terms with annotated genes: Photosynthesis > photorespiration > glycine decarboxylase complex > glycine dehydrogenase component P-protein (1); Photosynthesis > photorespiration > glycine decarboxylase complex > aminomethyltransferase component T-protein (1); Photosynthesis > photorespiration > glycine decarboxylase complex > dihydrolipoyl dehydrogenase component L-protein (2); Photosynthesis > photorespiration > glycine decarboxylase complex > lipoamide-containing component H-protein (2)

Photosynthesis > photorespiration > glycine decarboxylase complex > glycine dehydrogenase component P-protein (1):
Pahal.5G185200

Photosynthesis > photorespiration > glycine decarboxylase complex > aminomethyltransferase component T-protein (1):
Pahal.7G296800

Photosynthesis > photorespiration > glycine decarboxylase complex > dihydrolipoyl dehydrogenase component L-protein (2):
Pahal.5G380500, Pahal.3G129900

Photosynthesis > photorespiration > glycine decarboxylase complex > lipoamide-containing component H-protein (2):
Pahal.3G051000, Pahal.1G051200
